One subsystem of Aeromonas_bestiarum_S12_bc12_testmultiplegenomes (TheMEMOLab/SalmonMicrobialGenomeAtlas_SMGA), a genome-scale metabolic model of Aeromonas bestiarum: 6 reactions and 5 genes.
The model file names no subsystems; reactions are grouped by the subsystem or pathway that their identifiers have in BiGG, VMH, KEGG or MetaCyc, so a group may be only a fragment of its pathway.

1. biotin CoA ligase AMP forming, EC 6.2.1.11, 6.3.4.10, 6.3.4.11
   ATP + Biotin → Diphosphate + Biotinyl 5 AMP  (cytosol)
   Genes: Aeromonas_bestiarum_S12_bc12__testmultiplegenomes.RAST.CDS.175

2. Biotinyl 5 AMP apo carboxylase ligase AMP forming, EC 6.3.4.10, 6.3.4.11, 6.3.4.15
   Biotinyl 5 AMP + Apocarboxylase (Lys residue) ⇌ H+ + AMP + Holocarboxylase (biotin covalent bound to Lys residue of apoC)  (cytosol)
   Genes: Aeromonas_bestiarum_S12_bc12__testmultiplegenomes.RAST.CDS.175

3. 6 Carboxyhexanoyl CoA L alanine C carboxyhexanoyltransferase decarboxylating, EC 2.3.1.47
   H+ + L-Alanine + Pimeloyl-CoA → CO2 + CoA + 8-Amino-7-oxononanoate  (cytosol)
   Genes: Aeromonas_bestiarum_S12_bc12__testmultiplegenomes.RAST.CDS.2853

4. S Adenosyl L methionine 8 amino 7 oxononanoate aminotransferase, EC 2.6.1.62
   S-Adenosyl-L-methionine + 8-Amino-7-oxononanoate ⇌ S-Adenosyl-4-methylthio-2-oxobutanoate + 7,8-Diaminononanoate  (cytosol)
   Genes: Aeromonas_bestiarum_S12_bc12__testmultiplegenomes.RAST.CDS.2856

5. 7 8 Diaminononanoate carbon dioxide cyclo ligase, EC 6.3.3.3
   ATP + CO2 + 7,8-Diaminononanoate → 3 H+ + ADP + Phosphate + Dethiobiotin  (cytosol)
   Genes: Aeromonas_bestiarum_S12_bc12__testmultiplegenomes.RAST.CDS.2851

6. pimelyl acyl carrier protein methyl ester hydrolase, EC 3.1.1.85
   H2O + O-[S-(6-methoxycarbonylhexanoyl)pantetheine-4'-phosphoryl]-L-serine(1-) residue ⇌ Methanol + 7-Hydroxy-7-oxoheptanoyl-[acyl-carrier protein]  (cytosol)
   Genes: Aeromonas_bestiarum_S12_bc12__testmultiplegenomes.RAST.CDS.4203

Subsystem: Biotin metabolism